EMBL GEMs Nitrosovibrio tenuis Nv1: Exchange and demand reactions
Organism: Nitrosovibrio tenuis Nv1
107 reactions.

Boundary reactions, extracellular space, both ways: D-Glucose; H2O; H+; L-Leucine; 3-Methylbutanoic acid; Chloride; Dextrin; Acetaldehyde; Acetate; Phosphate; Inosine; Ammonium; D-Alanyl-D-alanine; D-Alanine; L-Arginine; Allantoin; AMP; N-Acetyl-D-glucosamine(anhydrous)N-Acetylmuramic acid; Fe3+; L-Lysine; Ornithine; L-Phenylalanine; Potassium; Methanol; Butyrate (n-C4:0); Benzoate; Calcium; 1,5-Diaminopentane; Citrate; Magnesium; Mn2+; Co2+; Zinc; Formate; Oxalate; CMP; CO2; Cytosine; Cu2+; O2; L-Cystathionine; Cytidine; Deoxyadenosine; DAMP; DCMP; Deoxycytidine; DGMP; DTMP; D-Galacturonate; Ethanolamine; Ethanol; H2; Fe2+; Enterochelin; Fe-enterobactin; Sn-Glycero-3-phosphoethanolamine; D-Gluconate; D-Glucarate; D-Glucuronate; Glycogen; Glycerol; GMP; Guanine; Hydrogen sulfide; 4-Hydroxyphenylacetate; Hypoxanthine; Hexanoate (n-C6:0); Isobutyrate; L-Isoleucine; IMP; Lactose; Maltoheptaose; D-Mannose 6-phosphate; Molybdate; Methanesulfonate; Nitrite; UMP; Nitrate; Uridine; Undecaprenyl diphosphate galactose-rhamnose-mannose-abequose-acetyl; Phenylacetic acid; (R)-Pantothenate; Propionate (n-C3:0); Phenylpropanoate; L-Prolinylglycine; Putrescine; Pyruvate; Sulfate; Spermidine; Urea; Sulfite; Sulfur; Thymidine; Trimethylamine; Trimethylamine N-oxide; Toluene; Thiosulfate; Xanthosine 5'-phosphate; Xanthosine.

Boundary reactions, cytosol, leaves the system: 2-Octaprenyl-6-hydroxyphenol; P-Cresol; 4-Hydroxy-benzyl alcohol; 5'-deoxyribose; Heme O; Lipoate (protein bound); Molybdate; Siroheme.